Organism: Methanothrix thermoacetophila PT. Proteins placed by automatic annotation (unreviewed entries).

Member: ribonucleoside-diphosphate reductase (EC 1.17.4.1). Genes: Mthe_1314 (A0B8R8)
  a 2'-deoxyribonucleoside 5'-diphosphate + [thioredoxin]-disulfide + H2O = a ribonucleoside 5'-diphosphate + [thioredoxin]-dithiol [RHEA:23252]

Pathway: DNA replication (genetic information processing) in Methanothrix thermoacetophila PT.
